Organism: Rattus norvegicus (translated from human by orthology)

Regulation collected from pathway and interaction resources:
1. Myc (Myc proto-oncogene protein) activates [this gene product] [SPIKE; PMID 17093053]
2. Signalling regulators without a cited paper, each acts on [this gene product]: Cdk2 [PhosphoSite, iPTMnet]
3. A6IUK8 regulates transcription of [this gene product] [HTRIdb; PMID 21245298]
4. Nr1i2 (Nuclear receptor subfamily 1 group I member 2) induces transcription of [this gene product] [HTRI, HTRIdb, DoRothEA confidence D; PMID 19129222]

Target: Mthfd1l
Identifier: B2GUZ3